# Protein homeostasis > ubiquitin-proteasome system > ubiquitin-fold protein conjugation > Cullin-based ubiquitylation complexes > CUL4-DDB1 E3 ubiquitin ligase complexes > scaffold component CUL4

Organism: Cardamine hirsuta
Source: MapMan bin assignment (PLAZA 5.0)

Genes assigned to this bin (1):
- CARHR175580

Identifier: 19.2.2.8.3.1
Parent bin: Protein homeostasis > ubiquitin-proteasome system > ubiquitin-fold protein conjugation > Cullin-based ubiquitylation complexes > CUL4-DDB1 E3 ubiquitin ligase complexes
